pyridoxal 5'-phosphate biosynthesis I in Halopteris paniculata
Subsystem of phaeogem Halopteris paniculata, a genome-scale metabolic model of Halopteris paniculata. It holds 3 reactions and 9 genes.

reaction | equation | compartment | EC | gene rule | PMID
DXS-RXN: 1-Deoxy-D-xylulose-5-phosphate pyruvate-lyase (carboxylating) | H+ + pyruvate + D-glyceraldehyde 3-phosphate → 1-deoxy-D-xylulose 5-phosphate + CO2 | cytosol | - | (H_paniculata_contig415_10663_1) or (H_paniculata_contig4586_11484_1) or (H_paniculata_contig3351_8977_1) | -
PNPOXI-RXN: Pyridoxine 5-phosphate:oxygen oxidoreductase (deaminating) | dioxygen + pyridoxine 5'-phosphate → hydrogen peroxide + pyridoxal 5'-phosphate | cytosol | - | (H_paniculata_contig22797_6077_1) or (H_paniculata_contig7291_15262_1) or (H_paniculata_contig380_9965_1) or (H_paniculata_contig4513_11354_1) | -
PSERTRANSAMPYR-RXN: 3-O-phospho-L-serine:2-oxoglutarate aminotransferase | 4-phosphooxy-L-threonine + 2-oxoglutarate ⇌ (3R)-3-hydroxy-2-oxo-4 phosphooxybutanoate + L-glutamate | cytosol | - | (H_paniculata_contig4746_11791_1) or (H_paniculata_contig11512_978_1) | -